# glysoja_006084 targets

Organism: Glycine soja
Source: PlantRegMap
Method: promoter motif matches that lie in conserved elements or pass the FunTFBS conservation filter

Targets with a functional binding site (FunTFBS) (7):
glysoja_005191 glysoja_006184 glysoja_014655 glysoja_018392 glysoja_028461 glysoja_039426 glysoja_039809

Targets with a motif in a conserved element (29):
glysoja_002077, glysoja_002293, glysoja_003057, glysoja_007163, glysoja_008163, glysoja_009095, glysoja_009105, glysoja_009514, glysoja_009983, glysoja_012711, glysoja_014428, glysoja_015054, glysoja_015222, glysoja_015510, glysoja_017890, glysoja_020396, glysoja_021105, glysoja_022914, glysoja_024322, glysoja_025641, glysoja_026766, glysoja_032965, glysoja_033041, glysoja_034437, glysoja_038213,
glysoja_041696, glysoja_045220, glysoja_046476, glysoja_048489
